CTP biosynthesis via de novo pathway in Bombiscardovia coagulans

Class: Pyrimidine metabolism. Proteins placed by automatic annotation (unreviewed entries).

Sub-pathway: UDP from UMP (UMPK route)
Step 1 of 1: UMP kinase (EC 2.7.4.22). Genes: pyrH (BOCO_0438, A0A261ESU0)
  UMP + ATP = UDP + ADP [RHEA:24400]

Sub-pathway: CTP from UDP
Step 2 of 2: CTP synthase (glutamine hydrolyzing) (EC 6.3.4.2). Genes: pyrG (BOCO_0482, A0A261ET18)
  UTP + L-glutamine + ATP + H2O = CTP + L-glutamate + ADP + phosphate + 2 H(+) [RHEA:26426]
  UTP + NH4(+) + ATP = CTP + ADP + phosphate + 2 H(+) [RHEA:16597]
  L-glutamine + H2O = L-glutamate + NH4(+) [RHEA:15889]
